A KEGG organism pathway
Organism: Flavivirga eckloniae (Prokaryotes > Bacteria > Bacteroidota > Flavivirga)
Projected from a reference pathway through KEGG orthologs, so not all of it need apply to this organism.

## Reactions
  Octadecanoyl-[acyl-carrier protein] => Oleoyl-[acyl-carrier protein]. Octadecanoyl-[acyl-carrier protein] + 2 Reduced ferredoxin + Oxygen + 2 H+ <=> Oleoyl-[acyl-carrier protein] + 2 Oxidized ferredoxin + 2 H2O (R03370, EC 1.14.19.2). Catalysed by acyl-[acyl-carrier protein] desaturase: C1H87_11455.

This pathway is Biosynthesis of unsaturated fatty acids - Flavivirga eckloniae.
KEGG pathway fek01040
Class: Metabolism > Lipid metabolism
